A KEGG organism pathway
Organism: Streptomyces griseorubiginosus (Prokaryotes > Bacteria > Actinomycetota > Streptomyces)
The steps and any description are KEGG's general ones. This genome's genes are matched to them by orthology.

[Reactions]
Adipate semialdehyde => Adipate. Adipate semialdehyde + NADP+ + H2O <=> Adipate + NADPH + H+ (R05099, EC 1.2.1.4). Catalysed by NADP-dependent aldehyde dehydrogenase: aldH (DWG14_06529).
5-Carboxy-2-pentenoyl-CoA => (3S)-3-Hydroxyadipyl-CoA. 5-Carboxy-2-pentenoyl-CoA + H2O <=> (3S)-3-Hydroxyadipyl-CoA (R06942, EC 4.2.1.17). Catalysed by enoyl-CoA hydratase: echA8_1 (DWG14_02685); 3-hydroxyacyl-CoA dehydrogenase / enoyl-CoA hydratase / 3-hydroxybutyryl-CoA epimerase: fadJ_1 (DWG14_01433).
(3S)-3-Hydroxyadipyl-CoA => 3-Oxoadipyl-CoA. (3S)-3-Hydroxyadipyl-CoA + NAD+ <=> 3-Oxoadipyl-CoA + NADH + H+ (R06941, EC 1.1.1.35). Catalysed by 3-hydroxyacyl-CoA dehydrogenase / enoyl-CoA hydratase / 3-hydroxybutyryl-CoA epimerase: fadJ_1.

[Compounds on the reference map, across all species]
Cyclohexanone; Cyclohexylamine; Cyclohexanol; 2-Hydroxycyclohexan-1-one; N-(6-Aminohexanoyl)-6-aminohexanoate; epsilon-Caprolactone; 3-Oxoadipyl-CoA; 6-Aminohexanoate; Cyclohexylsulfamate; 6-Hydroxyhexan-6-olide; trans-1,2-Cyclohexanediol; 1,8-Diazacyclotetradecane-2,9-dione; Adipate semialdehyde; 6-Hydroxyhexanoic acid; Adipate; Cyclohexane-1,2-dione; epsilon-Caprolactam; Cyclohexane; N-Cyclohexylformamide; Cyclohexyl isocyanide; cis-1,2-Cyclohexanediol; Adipyl-CoA; 5-Carboxy-2-pentenoyl-CoA; (3S)-3-Hydroxyadipyl-CoA; [N-(6-Aminohexanoyl)]n; 6-Aminohexanoate cyclic oligomer

This pathway is Caprolactam degradation - Streptomyces griseorubiginosus.
KEGG pathway sge00930
Class: Metabolism > Xenobiotics biodegradation and metabolism

[Related pathways]
Benzoate degradation
